Organism: Sinosporangium album. Proteins placed by automatic annotation (unreviewed entries).

Sub-pathway: FMN from riboflavin (ATP route)
Step 1 of 1: riboflavin kinase (EC 2.7.1.26); FAD synthase (EC 2.7.7.2). Genes: SAMN05421505_10266 (A0A1G7RW01)
  riboflavin + ATP = FMN + ADP + H(+) [RHEA:14357]
  FMN + ATP + H(+) = FAD + diphosphate [RHEA:17237]

Pathway: FMN biosynthesis (cofactor biosynthesis) in Sinosporangium album.
